Glycerol degradation via glycerol kinase pathway in Stappia sediminis

Class: Polyol metabolism. Proteins placed by automatic annotation (unreviewed entries).

Sub-pathway: sn-glycerol 3-phosphate from glycerol
Step 1 of 1: glycerol kinase (EC 2.7.1.30). Genes: glpK (GR183_16280, A0A7X3LWL9)
  glycerol + ATP = sn-glycerol 3-phosphate + ADP + H(+) [RHEA:21644]
